Pathway: Polyketide sugar unit biosynthesis - Acetobacterium woodii
KEGG pathway awo00523
Organism: Acetobacterium woodii (Prokaryotes > Bacteria > Clostridia > Acetobacterium)
Derived from the reference map by orthology, which does not show that the pathway is active here.
Class: Metabolism > Metabolism of terpenoids and polyketides

dTDP-L-Rha biosynthesis, Glc-1P => dTDP-L-Rha (module M00793, complete in this genome):
Step 1: D-Glucose 1-phosphate => dTDP-glucose. dTTP + D-Glucose 1-phosphate <=> Diphosphate + dTDP-glucose (R02328, EC 2.7.7.24). Catalysed by glucose-1-phosphate thymidylyltransferase: rfbA (Awo_c02300).
Step 2: dTDP-glucose => dTDP-4-oxo-6-deoxy-D-glucose. dTDP-glucose <=> dTDP-4-oxo-6-deoxy-D-glucose + H2O (R06513, EC 4.2.1.46). Catalysed by dTDP-glucose 4,6-dehydratase: rfbB1 (Awo_c02320).
Step 3: dTDP-4-oxo-6-deoxy-D-glucose <=> dTDP-4-dehydro-beta-L-rhamnose (R06514, EC 5.1.3.13). Catalysed by dTDP-4-dehydrorhamnose 3,5-epimerase: rfbC (Awo_c02310).
Step 4: dTDP-4-dehydro-beta-L-rhamnose => dTDP-L-rhamnose. dTDP-L-rhamnose + NADP+ <=> dTDP-4-dehydro-beta-L-rhamnose + NADPH + H+ (R02777, EC 1.1.1.133). Catalysed by dTDP-4-dehydrorhamnose reductase: rfbD (Awo_c02290).

Modules complete in this genome:
dTDP-L-Rha biosynthesis, Glc-1P => dTDP-L-Rha (M00793)
